Pyridoxal 5'-phosphate biosynthesis in Thermoflavimicrobium dichotomicum

Class: Cofactor biosynthesis. Proteins placed by automatic annotation (unreviewed entries).

Member: pyridoxal 5'-phosphate synthase (glutamine hydrolyzing) (EC 4.3.3.6). Genes: pdxS (SAMN05421852_101436, A0A1I3KF63)
  aldehydo-D-ribose 5-phosphate + D-glyceraldehyde 3-phosphate + L-glutamine = pyridoxal 5'-phosphate + L-glutamate + phosphate + 3 H2O + H(+) [RHEA:31507]
Member: pyridoxal 5'-phosphate synthase (glutamine hydrolyzing) (EC 4.3.3.6); glutaminase (EC 3.5.1.2). Genes: pdxT (SAMN05421852_101437, A0A1I3KFT8)
  aldehydo-D-ribose 5-phosphate + D-glyceraldehyde 3-phosphate + L-glutamine = pyridoxal 5'-phosphate + L-glutamate + phosphate + 3 H2O + H(+) [RHEA:31507]
  L-glutamine + H2O = L-glutamate + NH4(+) [RHEA:15889]
